Fatty acid biosynthesis - Staphylococcus agnetis
KEGG pathway sagq00061
Organism: Staphylococcus agnetis (Prokaryotes > Bacteria > Bacilli > Staphylococcus)
Projected from a reference pathway through KEGG orthologs, so not all of it need apply to this organism.
Class: Metabolism > Lipid metabolism

## Fatty acid biosynthesis, elongation (module M00083, complete in this genome)
(1) Acetyl-[acyl-carrier protein] + Malonyl-[acyl-carrier protein] => Acetoacetyl-[acp]. Acetyl-[acyl-carrier protein] + Malonyl-[acyl-carrier protein] <=> Acetoacetyl-[acp] + CO2 + Acyl-carrier protein (R04355, EC 2.3.1.179). Catalysed by 3-oxoacyl-[acyl-carrier-protein] synthase II: fabF (EP23_00595).
(2) Acetoacetyl-[acp] <=> (3R)-3-Hydroxybutanoyl-[acyl-carrier protein]. (3R)-3-Hydroxybutanoyl-[acyl-carrier protein] + NADP+ <=> Acetoacetyl-[acp] + NADPH + H+ (R04533, EC 1.1.1.100). Catalysed by 3-oxoacyl-[acyl-carrier protein] reductase: fabG (EP23_02160), EP23_02440, fabG (EP23_09725).
(3) (3R)-3-Hydroxybutanoyl-[acyl-carrier protein] <=> But-2-enoyl-[acyl-carrier protein]. (3R)-3-Hydroxybutanoyl-[acyl-carrier protein] <=> But-2-enoyl-[acyl-carrier protein] + H2O (R04428, EC 4.2.1.59). Catalysed by 3-hydroxyacyl-[acyl-carrier-protein] dehydratase: fabZ (EP23_06280).
(4) But-2-enoyl-[acyl-carrier protein] <=> Butyryl-[acp]. Butyryl-[acp] + NAD+ <=> But-2-enoyl-[acyl-carrier protein] + NADH + H+ (R04429, EC 1.3.1.9). Catalysed by enoyl-[acyl-carrier protein] reductase I: fabI (EP23_00700). Alternatively: Butyryl-[acp] + NADP+ <=> But-2-enoyl-[acyl-carrier protein] + NADPH + H+ (R04430, EC 1.3.1.10). Catalysed by enoyl-[acyl-carrier protein] reductase I: fabI.
(5) Butyryl-[acp] + Malonyl-[acyl-carrier protein] => 3-Oxohexanoyl-[acp]. Butyryl-[acp] + Malonyl-[acyl-carrier protein] <=> 3-Oxohexanoyl-[acp] + CO2 + Acyl-carrier protein (R04952, EC 2.3.1.179). Catalysed by 3-oxoacyl-[acyl-carrier-protein] synthase II: fabF.
(6) 3-Oxohexanoyl-[acp] <=> (3R)-3-Hydroxyhexanoyl-[acyl-carrier protein]. (3R)-3-Hydroxyhexanoyl-[acyl-carrier protein] + NADP+ <=> 3-Oxohexanoyl-[acp] + NADPH + H+ (R04953, EC 1.1.1.100). Catalysed by 3-oxoacyl-[acyl-carrier protein] reductase: fabG, EP23_02440.
(7) (3R)-3-Hydroxyhexanoyl-[acyl-carrier protein] <=> trans-Hex-2-enoyl-[acp]. (3R)-3-Hydroxyhexanoyl-[acyl-carrier protein] <=> trans-Hex-2-enoyl-[acp] + H2O (R04954, EC 4.2.1.59). Catalysed by 3-hydroxyacyl-[acyl-carrier-protein] dehydratase: fabZ.
(8) trans-Hex-2-enoyl-[acp] <=> Hexanoyl-[acp]. Hexanoyl-[acp] + NAD+ <=> trans-Hex-2-enoyl-[acp] + NADH + H+ (R04955, EC 1.3.1.9). Catalysed by enoyl-[acyl-carrier protein] reductase I: fabI. Alternatively: Hexanoyl-[acp] + NADP+ <=> trans-Hex-2-enoyl-[acp] + NADPH + H+ (R04956, EC 1.3.1.10). Catalysed by enoyl-[acyl-carrier protein] reductase I: fabI.
(9) Hexanoyl-[acp] + Malonyl-[acyl-carrier protein] => 3-Oxooctanoyl-[acp]. Hexanoyl-[acp] + Malonyl-[acyl-carrier protein] <=> 3-Oxooctanoyl-[acp] + CO2 + Acyl-carrier protein (R04957, EC 2.3.1.179). Catalysed by 3-oxoacyl-[acyl-carrier-protein] synthase II: fabF.
(10) 3-Oxooctanoyl-[acp] <=> (3R)-3-Hydroxyoctanoyl-[acyl-carrier protein]. (3R)-3-Hydroxyoctanoyl-[acyl-carrier protein] + NADP+ <=> 3-Oxooctanoyl-[acp] + NADPH + H+ (R04536, EC 1.1.1.100). Catalysed by 3-oxoacyl-[acyl-carrier protein] reductase: fabG, EP23_02440.
(11) (3R)-3-Hydroxyoctanoyl-[acyl-carrier protein] <=> trans-Oct-2-enoyl-[acp]. (3R)-3-Hydroxyoctanoyl-[acyl-carrier protein] <=> trans-Oct-2-enoyl-[acp] + H2O (R04537, EC 4.2.1.59). Catalysed by 3-hydroxyacyl-[acyl-carrier-protein] dehydratase: fabZ.
(12) trans-Oct-2-enoyl-[acp] <=> Octanoyl-[acp]. Octanoyl-[acp] + NAD+ <=> trans-Oct-2-enoyl-[acp] + NADH + H+ (R04958, EC 1.3.1.9). Catalysed by enoyl-[acyl-carrier protein] reductase I: fabI. Alternatively: Octanoyl-[acp] + NADP+ <=> trans-Oct-2-enoyl-[acp] + NADPH + H+ (R04959, EC 1.3.1.10). Catalysed by enoyl-[acyl-carrier protein] reductase I: fabI.
(13) Octanoyl-[acp] + Malonyl-[acyl-carrier protein] => 3-Oxodecanoyl-[acp]. Octanoyl-[acp] + Malonyl-[acyl-carrier protein] <=> 3-Oxodecanoyl-[acp] + CO2 + Acyl-carrier protein (R04960, EC 2.3.1.179). Catalysed by 3-oxoacyl-[acyl-carrier-protein] synthase II: fabF.
(14) 3-Oxodecanoyl-[acp] <=> (3R)-3-Hydroxydecanoyl-[acyl-carrier protein]. (3R)-3-Hydroxydecanoyl-[acyl-carrier protein] + NADP+ <=> 3-Oxodecanoyl-[acp] + NADPH (R04534, EC 1.1.1.100). Catalysed by 3-oxoacyl-[acyl-carrier protein] reductase: fabG, EP23_02440.
(15) (3R)-3-Hydroxydecanoyl-[acyl-carrier protein] <=> trans-Dec-2-enoyl-[acp]. (3R)-3-Hydroxydecanoyl-[acyl-carrier protein] <=> trans-Dec-2-enoyl-[acp] + H2O (R04535, EC 4.2.1.59). Catalysed by 3-hydroxyacyl-[acyl-carrier-protein] dehydratase: fabZ.
(16) trans-Dec-2-enoyl-[acp] <=> Decanoyl-[acp]. Decanoyl-[acp] + NAD+ <=> trans-Dec-2-enoyl-[acp] + NADH + H+ (R04961, EC 1.3.1.9). Catalysed by enoyl-[acyl-carrier protein] reductase I: fabI. Alternatively: Decanoyl-[acp] + NADP+ <=> trans-Dec-2-enoyl-[acp] + NADPH + H+ (R04962, EC 1.3.1.10). Catalysed by enoyl-[acyl-carrier protein] reductase I: fabI.
(17) Decanoyl-[acp] + Malonyl-[acyl-carrier protein] => 3-Oxododecanoyl-[acp]. Decanoyl-[acp] + Malonyl-[acyl-carrier protein] <=> 3-Oxododecanoyl-[acp] + CO2 + Acyl-carrier protein (R04963, EC 2.3.1.179). Catalysed by 3-oxoacyl-[acyl-carrier-protein] synthase II: fabF.
(18) 3-Oxododecanoyl-[acp] <=> (3R)-3-Hydroxydodecanoyl-[acyl-carrier protein]. (3R)-3-Hydroxydodecanoyl-[acyl-carrier protein] + NADP+ <=> 3-Oxododecanoyl-[acp] + NADPH + H+ (R04964, EC 1.1.1.100). Catalysed by 3-oxoacyl-[acyl-carrier protein] reductase: fabG, EP23_02440.
(19) (3R)-3-Hydroxydodecanoyl-[acyl-carrier protein] <=> trans-Dodec-2-enoyl-[acp]. (3R)-3-Hydroxydodecanoyl-[acyl-carrier protein] <=> trans-Dodec-2-enoyl-[acp] + H2O (R04965, EC 4.2.1.59). Catalysed by 3-hydroxyacyl-[acyl-carrier-protein] dehydratase: fabZ.
(20) trans-Dodec-2-enoyl-[acp] <=> Dodecanoyl-[acyl-carrier protein]. Dodecanoyl-[acyl-carrier protein] + NAD+ <=> trans-Dodec-2-enoyl-[acp] + NADH + H+ (R04724, EC 1.3.1.9). Catalysed by enoyl-[acyl-carrier protein] reductase I: fabI. Alternatively: Dodecanoyl-[acyl-carrier protein] + NADP+ <=> trans-Dodec-2-enoyl-[acp] + NADPH + H+ (R04725, EC 1.3.1.10). Catalysed by enoyl-[acyl-carrier protein] reductase I: fabI.
(21) Dodecanoyl-[acyl-carrier protein] + Malonyl-[acyl-carrier protein] => 3-Oxotetradecanoyl-[acp]. Dodecanoyl-[acyl-carrier protein] + Malonyl-[acyl-carrier protein] <=> 3-Oxotetradecanoyl-[acp] + CO2 + Acyl-carrier protein (R04726, EC 2.3.1.179). Catalysed by 3-oxoacyl-[acyl-carrier-protein] synthase II: fabF.
(22) 3-Oxotetradecanoyl-[acp] <=> (3R)-3-Hydroxytetradecanoyl-[acyl-carrier protein]. (3R)-3-Hydroxytetradecanoyl-[acyl-carrier protein] + NADP+ <=> 3-Oxotetradecanoyl-[acp] + NADPH + H+ (R04566, EC 1.1.1.100). Catalysed by 3-oxoacyl-[acyl-carrier protein] reductase: fabG, EP23_02440.
(23) (3R)-3-Hydroxytetradecanoyl-[acyl-carrier protein] <=> trans-Tetradec-2-enoyl-[acp]. (3R)-3-Hydroxytetradecanoyl-[acyl-carrier protein] <=> trans-Tetradec-2-enoyl-[acp] + H2O (R04568, EC 4.2.1.59). Catalysed by 3-hydroxyacyl-[acyl-carrier-protein] dehydratase: fabZ.
(24) trans-Tetradec-2-enoyl-[acp] <=> Tetradecanoyl-[acp]. Tetradecanoyl-[acp] + NAD+ <=> trans-Tetradec-2-enoyl-[acp] + NADH + H+ (R04966, EC 1.3.1.9). Catalysed by enoyl-[acyl-carrier protein] reductase I: fabI. Alternatively: Tetradecanoyl-[acp] + NADP+ <=> trans-Tetradec-2-enoyl-[acp] + NADPH + H+ (R04967, EC 1.3.1.10). Catalysed by enoyl-[acyl-carrier protein] reductase I: fabI.
(25) Tetradecanoyl-[acp] + Malonyl-[acyl-carrier protein] => 3-Oxohexadecanoyl-[acp]. Tetradecanoyl-[acp] + Malonyl-[acyl-carrier protein] <=> 3-Oxohexadecanoyl-[acp] + CO2 + Acyl-carrier protein (R04968, EC 2.3.1.179). Catalysed by 3-oxoacyl-[acyl-carrier-protein] synthase II: fabF.
(26) 3-Oxohexadecanoyl-[acp] <=> (3R)-3-Hydroxypalmitoyl-[acyl-carrier protein]. (3R)-3-Hydroxypalmitoyl-[acyl-carrier protein] + NADP+ <=> 3-Oxohexadecanoyl-[acp] + NADPH + H+ (R04543, EC 1.1.1.100). Catalysed by 3-oxoacyl-[acyl-carrier protein] reductase: fabG, EP23_02440.
(27) (3R)-3-Hydroxypalmitoyl-[acyl-carrier protein] <=> trans-Hexadec-2-enoyl-[acp]. (3R)-3-Hydroxypalmitoyl-[acyl-carrier protein] <=> trans-Hexadec-2-enoyl-[acp] + H2O (R04544, EC 4.2.1.59). Catalysed by 3-hydroxyacyl-[acyl-carrier-protein] dehydratase: fabZ.
(28) trans-Hexadec-2-enoyl-[acp] <=> Hexadecanoyl-[acp]. Hexadecanoyl-[acp] + NAD+ <=> trans-Hexadec-2-enoyl-[acp] + NADH + H+ (R04969, EC 1.3.1.9). Catalysed by enoyl-[acyl-carrier protein] reductase I: fabI. Alternatively: Hexadecanoyl-[acp] + NADP+ <=> trans-Hexadec-2-enoyl-[acp] + NADPH + H+ (R04970, EC 1.3.1.10). Catalysed by enoyl-[acyl-carrier protein] reductase I: fabI.

## Fatty acid biosynthesis, initiation (module M00082, complete in this genome)
(1) Acetyl-CoA <=> Malonyl-CoA. ATP + Acetyl-CoA + HCO3- <=> ADP + Orthophosphate + Malonyl-CoA (R00742, EC 6.4.1.2). Catalysed by acetyl-CoA carboxylase, biotin carboxylase subunit: accC (EP23_03475), EP23_03875; acetyl-CoA carboxylase carboxyl transferase subunit alpha: EP23_04270; acetyl-CoA carboxylase carboxyl transferase subunit beta: EP23_04275; acetyl-CoA carboxylase biotin carboxyl carrier protein: accB (EP23_03480), EP23_03880.
(2) Malonyl-CoA => Malonyl-[acyl-carrier protein]. Malonyl-CoA + Acyl-carrier protein <=> CoA + Malonyl-[acyl-carrier protein] (R01626, EC 2.3.1.39). Catalysed by [acyl-carrier-protein] S-malonyltransferase: fabD (EP23_02155).
(3) From the substrate of step 1: Acetyl-CoA => Acetyl-[acyl-carrier protein]. Reaction R01624. No gene is listed for this step.
(4) Acetyl-[acyl-carrier protein] + Malonyl-[acyl-carrier protein] => Acetoacetyl-[acp]. Reaction R04355 (fabF), as in step 1 of module M00083.
  Alternative to steps 3-4: Acetyl-CoA + Malonyl-[acyl-carrier protein] => Acetoacetyl-[acp]. Acetyl-CoA + Malonyl-[acyl-carrier protein] <=> Acetoacetyl-[acp] + CoA + CO2 (R10707, EC 2.3.1.180). Catalysed by 3-oxoacyl-[acyl-carrier-protein] synthase III: EP23_00590.

## Further reactions
  Hexadecanoic acid => Palmitoyl-CoA. ATP + Hexadecanoic acid + CoA <=> AMP + Palmitoyl-CoA + Diphosphate (R01280, EC 6.2.1.3). Catalysed by long-chain-fatty-acid---CoA ligase: EP23_08985, EP23_11375.
  Acyl-[acyl-carrier protein] + Malonyl-[acyl-carrier protein] => 3-Oxoacyl-[acyl-carrier protein]. Acyl-[acyl-carrier protein] + Malonyl-[acyl-carrier protein] <=> 3-Oxoacyl-[acyl-carrier protein] + CO2 + Acyl-carrier protein (R02768, EC 2.3.1.179). Catalysed by 3-oxoacyl-[acyl-carrier-protein] synthase II: fabF.
  3-Oxoacyl-[acyl-carrier protein] <=> (3R)-3-Hydroxyacyl-[acyl-carrier protein]. (3R)-3-Hydroxyacyl-[acyl-carrier protein] + NADP+ <=> 3-Oxoacyl-[acyl-carrier protein] + NADPH + H+ (R02767, EC 1.1.1.100). Catalysed by 3-oxoacyl-[acyl-carrier protein] reductase: fabG, EP23_02440.
  (3R)-3-Hydroxyacyl-[acyl-carrier protein] <=> trans-2,3-Dehydroacyl-[acyl-carrier protein]. (3R)-3-Hydroxyacyl-[acyl-carrier protein] <=> trans-2,3-Dehydroacyl-[acyl-carrier protein] + H2O (R10208, EC 4.2.1.59). Catalysed by 3-hydroxyacyl-[acyl-carrier-protein] dehydratase: fabZ.
  trans-2,3-Dehydroacyl-[acyl-carrier protein] <=> Acyl-[acyl-carrier protein]. Acyl-[acyl-carrier protein] + NAD+ <=> trans-2,3-Dehydroacyl-[acyl-carrier protein] + NADH + H+ (R01403, EC 1.3.1.9). Catalysed by enoyl-[acyl-carrier protein] reductase I: fabI.
  trans-2,3-Dehydroacyl-[acyl-carrier protein] <=> Acyl-[acyl-carrier protein]. Acyl-[acyl-carrier protein] + NADP+ <=> trans-2,3-Dehydroacyl-[acyl-carrier protein] + NADPH + H+ (R01404, EC 1.3.1.10). Catalysed by enoyl-[acyl-carrier protein] reductase I: fabI.
  Hexadecanoyl-[acp] + Malonyl-[acyl-carrier protein] => 3-Oxostearoyl-[acp]. Hexadecanoyl-[acp] + Malonyl-[acyl-carrier protein] <=> 3-Oxostearoyl-[acp] + Acyl-carrier protein + CO2 (R07762, EC 2.3.1.179). Catalysed by 3-oxoacyl-[acyl-carrier-protein] synthase II: fabF.
  3-Oxostearoyl-[acp] <=> (3R)-3-Hydroxyoctadecanoyl-[acyl-carrier protein]. 3-Oxostearoyl-[acp] + NADPH + H+ <=> (3R)-3-Hydroxyoctadecanoyl-[acyl-carrier protein] + NADP+ (R07763, EC 1.1.1.100). Catalysed by 3-oxoacyl-[acyl-carrier protein] reductase: fabG, EP23_02440.
  (3R)-3-Hydroxyoctadecanoyl-[acyl-carrier protein] <=> (2E)-Octadecenoyl-[acp]. (3R)-3-Hydroxyoctadecanoyl-[acyl-carrier protein] <=> (2E)-Octadecenoyl-[acp] + H2O (R07764, EC 2.3.1.-, 4.2.1.-). Catalysed by 3-hydroxyacyl-[acyl-carrier-protein] dehydratase: fabZ.
  (2E)-Octadecenoyl-[acp] <=> Octadecanoyl-[acyl-carrier protein]. (2E)-Octadecenoyl-[acp] + NADH + H+ <=> Octadecanoyl-[acyl-carrier protein] + NAD+ (R07765, EC 1.3.1.9). Catalysed by enoyl-[acyl-carrier protein] reductase I: fabI.
  Long-chain fatty acid => Long-chain acyl-CoA. ATP + Long-chain fatty acid + CoA <=> AMP + Diphosphate + Long-chain acyl-CoA (R00390, EC 6.2.1.3). Catalysed by long-chain-fatty-acid---CoA ligase: EP23_08985, EP23_11375.

## Modules complete in this genome
  beta-Oxidation, acyl-CoA synthesis (M00086)
  Fatty acid biosynthesis, initiation (M00082)
  Fatty acid biosynthesis, elongation (M00083)
